L-cysteine biosynthesis in Methylocystis heyeri

Class: Amino-acid biosynthesis. Proteins placed by automatic annotation (unreviewed entries).

Sub-pathway: L-cysteine from L-serine
Step 1 of 2: serine O-acetyltransferase (EC 2.3.1.30). Genes: cysE (H2LOC_007420, A0A6B8KCW5), cysE (H2LOC_012735, A0A6B8KKE8)
  L-serine + acetyl-CoA = O-acetyl-L-serine + CoA [RHEA:24560]
